# Teichoic acid biosynthesis - Polaribacter haliotis
KEGG pathway phal00552
Organism: Polaribacter haliotis (Prokaryotes > Bacteria > Bacteroidota > Polaribacter)
The steps and any description are KEGG's general ones. This genome's genes are matched to them by orthology.
Class: Metabolism > Glycan biosynthesis and metabolism

Teichoic acids (TAs) are a class of cell surface glycopolymers found in the cell wall of Gram-positive bacteria. They are anionic polymers consisting of glycerol phosphate (GroP) or ribitol phosphate (RboP) repeat units linked by phosphodiester bonds. There are two types of teichoic acids: wall teichoic acid (WTA), which is attached to peptidoglycan by a disaccharide linkage unit, and lipoteichoic acid (LTA), which is attached to the plasma membrane by the Glc-DAG anchor. The repat units of both WTA and LTA may further be modified by glycosyl residues and/or D-alanine esters, generating structural variations.

Reactions:
  di-trans,poly-cis-Undecaprenyl diphosphate => di-trans,poly-cis-Undecaprenyl phosphate. di-trans,poly-cis-Undecaprenyl diphosphate + H2O <=> di-trans,poly-cis-Undecaprenyl phosphate + Orthophosphate (R05627, EC 3.6.1.27). Catalysed by undecaprenyl-diphosphatase: H9I45_12535; undecaprenyl-diphosphatase: H9I45_01800.
  UDP-N-acetyl-D-glucosamine + di-trans,poly-cis-Undecaprenyl phosphate => N-Acetyl-alpha-D-glucosaminyl-diphospho-ditrans,octacis-undecaprenol. UDP-N-acetyl-D-glucosamine + di-trans,poly-cis-Undecaprenyl phosphate <=> N-Acetyl-alpha-D-glucosaminyl-diphospho-ditrans,octacis-undecaprenol + UMP (R12859, EC 2.7.8.33). Catalysed by UDP-GlcNAc:undecaprenyl-phosphate/decaprenyl-phosphate GlcNAc-1-phosphate transferase: H9I45_06365.
